Phosphatidylethanolamine biosynthesis in Alitibacter langaaensis DSM 22999

Class: Phospholipid metabolism. Proteins placed by automatic annotation (unreviewed entries).

Sub-pathway: phosphatidylethanolamine from CDP-diacylglycerol
Step 2 of 2: phosphatidylserine decarboxylase (EC 4.1.1.65). Genes: psd (C8D76_10276, A0A2U0TCQ5)
  a 1,2-diacyl-sn-glycero-3-phospho-L-serine + H(+) = a 1,2-diacyl-sn-glycero-3-phosphoethanolamine + CO2 [RHEA:20828]
